PHAs Metabolism in Diplorickettsia massiliensis 20B
Subsystem of EMBL GEMs Diplorickettsia massiliensis 20B, a genome-scale metabolic model of Diplorickettsia massiliensis 20B. It holds 10 reactions and 1 gene.
The model file names no subsystems; reactions are grouped by the subsystem or pathway that their identifiers have in BiGG, VMH, KEGG or MetaCyc, so a group may be only a fragment of its pathway.

1. 3 Hydroxyacyl ACPCoA Transacylase
   (R)-3-Hydroxydecanoyl-[acyl-carrier protein] + CoA <=> Acyl carrier protein + (R)-Hydroxydecanoyl-CoA  (cytosol)

2. 3 Hydroxyacyl ACPCoA Transacylase
   (R)-3-Hydroxydodecanoyl-[acyl-carrier protein] + CoA <=> Acyl carrier protein + (R)-3-Hydroxydodecanoyl-CoA  (cytosol)

3. 3 Hydroxyacyl ACPCoA Transacylase
   (R)-3-Hydroxytetradecanoyl-[acyl-carrier protein] + CoA <=> Acyl carrier protein + (R)-3-hydroxytetradecanoyl-coa  (cytosol)

4. 3 Hydroxyacyl ACPCoA Transacylase
   (R)-3-Hydroxyhexanoyl-[acyl-carrier protein] + CoA <=> Acyl carrier protein + (R)-Hydroxyhexanoyl-CoA  (cytosol)

5. 3 Hydroxyacyl ACPCoA Transacylase
   (R)-3-Hydroxyoctanoyl-[acyl-carrier protein] + CoA <=> Acyl carrier protein + (R)-Hydroxyoctanoyl-CoA  (cytosol)

6. 3R  3 Hydroxyacyl CoANADP oxidoreductase, EC 1.1.1.36
   3-Oxooctanoyl-CoA + H+ + NADPH <=> NADP+ + (R)-Hydroxyoctanoyl-CoA  (cytosol)
   Genes: WP_010597046.1

7. 3R  3 Hydroxyacyl CoANADP oxidoreductase, EC 1.1.1.36
   3-Oxohexanoyl-CoA + H+ + NADPH <=> NADP+ + (R)-Hydroxyhexanoyl-CoA  (cytosol)
   Genes: WP_010597046.1

8. 3R  3 Hydroxyacyl CoANADP oxidoreductase, EC 1.1.1.36
   3-Oxotetradecanoyl-CoA + H+ + NADPH <=> NADP+ + (R)-3-hydroxytetradecanoyl-coa  (cytosol)
   Genes: WP_010597046.1

9. R  Hydroxyacyl CoANADP oxidoreductase
   3-Oxododecanoyl-CoA + H+ + NADPH <=> NADP+ + (R)-3-Hydroxydodecanoyl-CoA  (cytosol)
   Genes: WP_010597046.1

10. 3R  3 Hydroxyacyl CoANADP oxidoreductase, EC 1.1.1.36
   3-Oxodecanoyl-CoA + H+ + NADPH <=> NADP+ + (R)-Hydroxydecanoyl-CoA  (cytosol)
   Genes: WP_010597046.1